A KEGG organism pathway
Organism: Nonomuraea fuscirosea (Prokaryotes > Bacteria > Actinomycetota > Nonomuraea)
Derived from the reference map by orthology, which does not show that the pathway is active here.

Reactions
* Perillyl aldehyde => Perillic acid. Perillyl aldehyde + H2O + NAD+ <=> Perillic acid + NADH + H+ (R06366, EC 1.2.1.3). Catalysed by aldehyde dehydrogenase (NAD+): OIE67_01535, OIE67_04545, OIE67_05400, OIE67_17745, OIE67_20795, OIE67_43795, OIE67_51195.
* (R)-Limonene => Limonene-1,2-epoxide. (R)-Limonene + NADH + Oxygen + H+ <=> Limonene-1,2-epoxide + NAD+ + H2O (R06398, EC 1.14.13.107). Catalysed by limonene 1,2-monooxygenase: OIE67_47310.
* (S)-Limonene => (4S)-Limonene-1,2-epoxide. (S)-Limonene + NADH + H+ + Oxygen <=> (4S)-Limonene-1,2-epoxide + NAD+ + H2O (R09385, EC 1.14.13.107). Catalysed by limonene 1,2-monooxygenase: OIE67_47310.
* (S)-Limonene => (4S)-Limonene-1,2-epoxide. (S)-Limonene + NADPH + Oxygen + H+ <=> (4S)-Limonene-1,2-epoxide + NADP+ + H2O (R09389, EC 1.14.13.107). Catalysed by limonene 1,2-monooxygenase: OIE67_47310.
* (R)-Limonene => Limonene-1,2-epoxide. (R)-Limonene + NADPH + Oxygen + H+ <=> Limonene-1,2-epoxide + NADP+ + H2O (R09393, EC 1.14.13.107). Catalysed by limonene 1,2-monooxygenase: OIE67_47310.

Name of this pathway: Limonene and pinene degradation - Nonomuraea fuscirosea
KEGG pathway nfs00903
Class: Metabolism > Metabolism of terpenoids and polyketides
